L-valine biosynthesis in Pigmentiphaga litoralis

Class: Amino-acid biosynthesis. Proteins placed by automatic annotation (unreviewed entries).

Sub-pathway: L-valine from pyruvate
Step 1 of 4: acetolactate synthase (EC 2.2.1.6). Genes: FHW18_004041 (A0A7Y9IX86), FHW18_004040 (A0A7Y9IZ54)
  2 pyruvate + H(+) = (2S)-2-acetolactate + CO2 [RHEA:25249]
Step 2 of 4: ketol-acid reductoisomerase (NADP(+)) (EC 1.1.1.86); ketol-acid reductoisomerase [NAD(P)(+)] (EC 1.1.1.383). Genes: ilvC (FHW18_004039, A0A7Y9IXE9)
  (2R)-2,3-dihydroxy-3-methylbutanoate + NADP(+) = (2S)-2-acetolactate + NADPH + H(+) [RHEA:22068]
  (2R,3R)-2,3-dihydroxy-3-methylpentanoate + NADP(+) = (S)-2-ethyl-2-hydroxy-3-oxobutanoate + NADPH + H(+) [RHEA:13493]
Step 3 of 4: dihydroxy-acid dehydratase (EC 4.2.1.9). Genes: ilvD (FHW18_002832, A0A7Y9IV03)
  (2R)-2,3-dihydroxy-3-methylbutanoate = 3-methyl-2-oxobutanoate + H2O [RHEA:24809]
  (2R,3R)-2,3-dihydroxy-3-methylpentanoate = (S)-3-methyl-2-oxopentanoate + H2O [RHEA:27694]
Step 4 of 4: branched-chain-amino-acid transaminase (EC 2.6.1.42). Genes: ilvE (FHW18_004491, A0A7Y9LMQ3)
  L-isoleucine + 2-oxoglutarate = (S)-3-methyl-2-oxopentanoate + L-glutamate [RHEA:24801]
  L-valine + 2-oxoglutarate = 3-methyl-2-oxobutanoate + L-glutamate [RHEA:24813]
  L-leucine + 2-oxoglutarate = 4-methyl-2-oxopentanoate + L-glutamate [RHEA:18321]
